One subsystem of EMBL GEMs Bacillus oceanisediminis 2691, a genome-scale metabolic model of Bacillus oceanisediminis 2691: 4 reactions and 2 genes.
The model file names no subsystems; reactions are grouped by the subsystem or pathway that their identifiers have in BiGG, VMH, KEGG or MetaCyc, so a group may be only a fragment of its pathway.

- H2O + Nicotinamide adenine dinucleotide + 2-Hydroxy-5-carboxymethylmuconate-Semialdehyde => 2 H+ + Nicotinamide adenine dinucleotide - reduced + 5-Carboxymethyl-2-hydroxymuconate in the cytosol. 4 carboxy 2 hydroxymuconate 6 semialdehyde dehydrogenase (EC 1.2.1.60), no gene assigned.
- 5-Carboxymethyl-2-hydroxymuconate => 5-Carboxy-2-oxohept-3-enedioate in the cytosol. 5 carboxymethyl 2 hydroxymuconate delta isomerase (EC 5.3.3.10), no gene assigned.
- 2-Hydroxyhepta-2-4-dienedioate <=> 2-Oxohept-3-ene-1,7-dioate in the cytosol. 2-hydroxyhepta-2,4-diene-1,7-dioate isomerase, encoded by WP_019381455.1.
- H2O + 2-Oxohept-3-ene-1,7-dioate => 2,4-Dihydroxyhept-2-enedioate in the cytosol. 2-oxo-hept-3-ene-1,7-dioate hydratase (EC 4.2.1.-), encoded by WP_019380689.1.

Subsystem: Tyrosine metabolism